Organism: Haloferax profundi. Proteins placed by automatic annotation (unreviewed entries).

Member: glycine hydroxymethyltransferase (EC 2.1.2.1). Genes: glyA (AUR66_14425, A0A0W1SLU7)
  (6R)-5,10-methylene-5,6,7,8-tetrahydrofolate + glycine + H2O = (6S)-5,6,7,8-tetrahydrofolate + L-serine [RHEA:15481]
Member: formate--tetrahydrofolate ligase (EC 6.3.4.3). Genes: fhs (AUR66_13490, A0A0W1SNM6)
  (6S)-5,6,7,8-tetrahydrofolate + formate + ATP = (6R)-10-formyltetrahydrofolate + ADP + phosphate [RHEA:20221]
Member: methylenetetrahydrofolate dehydrogenase (NADP(+)) (EC 1.5.1.5); methenyltetrahydrofolate cyclohydrolase (EC 3.5.4.9). Genes: folD (AUR66_14445, A0A0W1SMC3)
  (6R)-5,10-methylene-5,6,7,8-tetrahydrofolate + NADP(+) = (6R)-5,10-methenyltetrahydrofolate + NADPH [RHEA:22812]
  (6R)-5,10-methenyltetrahydrofolate + H2O = (6R)-10-formyltetrahydrofolate + H(+) [RHEA:23700]
Other members. Genes: AUR66_16840 (A0A0W1S930)

Pathway: tetrahydrofolate interconversion (one-carbon metabolism) in Haloferax profundi.
